Nitrogen metabolism - Novibacillus thermophilus
KEGG pathway ntr00910
Organism: Novibacillus thermophilus (Prokaryotes > Bacteria > Bacilli > Novibacillus)
The steps and any description are KEGG's general ones. This genome's genes are matched to them by orthology.
Class: Metabolism > Energy metabolism

The biological process of the nitrogen cycle is a complex interplay among different microorganisms catalyzing different reactions, where nitrogen is found in various oxidation states ranging from +5 in nitrate to -3 in ammonia. The core nitrogen cycle involves four reduction pathways and two oxidation pathways. Nitrogen fixation is the process of reducing atmospheric molecular nitrogen to ammonia, a biologically useful reduced form incorporated into amino acids and other vital compounds. The ability of fixing atmospheric nitrogen by the nitrogenase enzyme complex is present in restricted prokaryotes (diazotrophs). The other reduction pathways are assimilatory nitrate reduction and dissimilatory nitrate reduction both for conversion to ammonia, and denitrification. Denitrification is a respiration in which nitrate or nitrite is reduced as a terminal electron acceptor under low oxygen or anoxic conditions, producing gaseous nitrogen compounds (N2, NO and N2O) to the atmosphere. The two oxidation pathways are nitrification and anaerobic ammonium oxidation (anammox). Nitrification is the oxidation of ammonia (NH3) with oxygen into nitrite followed by the oxidation of nitrite into nitrate. The first step is performed by ammonia-oxidizing microorganisms (e.g., Nitrosomonas and Nitrosococcus) and the second step by nitrite-oxidizing microorganisms (e.g., Nitrobacter). Anammox is a biochemical process of oxidizing ammonium (NH4+) into dinitrogen gas (N2) using nitrite as an electron acceptor. It occurs in the anammoxosome, a membrane bound compartment inside the cytoplasm, of anammox bacteria (e.g., Planctomycetes).

## Reactions
  Ammonia => L-Glutamine. ATP + L-Glutamate + Ammonia <=> ADP + Orthophosphate + L-Glutamine (R00253, EC 6.3.1.2). Catalysed by glutamine synthetase: B0W44_01450, B0W44_14650.
  L-Glutamate <=> Ammonia. L-Glutamate + NAD+ + H2O <=> 2-Oxoglutarate + Ammonia + NADH + H+ (R00243, EC 1.4.1.2, 1.4.1.3). Catalysed by glutamate dehydrogenase: B0W44_01650, B0W44_13675; glutamate dehydrogenase (NAD(P)+): B0W44_05545.
  L-Glutamate <=> Ammonia. L-Glutamate + NADP+ + H2O <=> 2-Oxoglutarate + Ammonia + NADPH + H+ (R00248, EC 1.4.1.13, 1.4.1.3). Catalysed by glutamate dehydrogenase (NAD(P)+): B0W44_05545; glutamate synthase (NADPH) large chain: B0W44_01440; glutamate synthase (NADPH) small chain: B0W44_01445.
  L-Glutamine => L-Glutamate. 2 L-Glutamate + NADP+ <=> L-Glutamine + 2-Oxoglutarate + NADPH + H+ (R00114, EC 1.4.1.13). Catalysed by glutamate synthase (NADPH) large chain: B0W44_01440; glutamate synthase (NADPH) small chain: B0W44_01445.
  CO2 => HCO3-. HCO3- + H+ <=> CO2 + H2O (R10092, EC 4.2.1.1). Catalysed by carbonic anhydrase: B0W44_09585.
  Nitrile => Ammonia. Nitrile + 2 H2O <=> Carboxylate + Ammonia (R00540, EC 3.5.5.1). Catalysed by nitrilase: B0W44_13885.
